One subsystem of EMBL GEMs Arsenicicoccus bolidensis DSM 15745, a genome-scale metabolic model of Arsenicicoccus bolidensis DSM 15745: 21 reactions and 23 genes.
The model file names no subsystems; reactions are grouped by the subsystem or pathway that their identifiers have in BiGG, VMH, KEGG or MetaCyc, so a group may be only a fragment of its pathway.

1. 3-deoxy-D-arabino-heptulosonate 7-phosphate synthetase, EC 2.5.1.54
   D-Erythrose 4-phosphate + H2O + Phosphoenolpyruvate → 2-Dehydro-3-deoxy-D-arabino-heptonate 7-phosphate + Phosphate  (cytosol)
   Genes: WP_084412315.1

2. 3-dehydroquinate synthase, EC 4.2.3.4
   2-Dehydro-3-deoxy-D-arabino-heptonate 7-phosphate → 3-Dehydroquinate + Phosphate  (cytosol)
   Genes: WP_029210431.1

3. 3-dehydroquinate dehydratase, irreversible, EC 4.2.1.10
   3-Dehydroquinate → 3-Dehydroshikimate + H2O  (cytosol)
   Genes: WP_084412796.1

4. Shikimate dehydrogenase, EC 1.1.1.282
   3-Dehydroshikimate + H+ + Nicotinamide adenine dinucleotide phosphate - reduced ⇌ Nicotinamide adenine dinucleotide phosphate + Shikimate  (cytosol)
   Genes: WP_029210428.1 or WP_029211432.1 or WP_029212973.1

5. Shikimate kinase, EC 2.7.1.71
   ATP + Shikimate → ADP + H+ + Shikimate 5-phosphate  (cytosol)
   Genes: WP_029210430.1

6. 3-phosphoshikimate 1-carboxyvinyltransferase, EC 2.5.1.19
   Phosphoenolpyruvate + Shikimate 5-phosphate ⇌ 5-O-(1-Carboxyvinyl)-3-phosphoshikimate + Phosphate  (cytosol)
   Genes: WP_029211604.1

7. Chorismate synthase, EC 4.2.3.5
   5-O-(1-Carboxyvinyl)-3-phosphoshikimate → Chorismate + Phosphate  (cytosol)
   Genes: WP_029210429.1

8. Anthranilate synthase, EC 4.1.3.27
   Chorismate + L-Glutamine → Anthranilate + L-Glutamate + H+ + Pyruvate  (cytosol)
   Genes: WP_034251562.1

9. Anthranilate phosphoribosyltransferase, EC 2.4.2.18
   Anthranilate + 5-Phospho-alpha-D-ribose 1-diphosphate → Diphosphate + N-(5-Phospho-D-ribosyl)anthranilate  (cytosol)
   Genes: WP_034250981.1

10. Phosphoribosylanthranilate isomerase (irreversible), EC 5.3.1.24
   N-(5-Phospho-D-ribosyl)anthranilate → 1-(2-Carboxyphenylamino)-1-deoxy-D-ribulose 5-phosphate  (cytosol)
   Genes: WP_029211419.1

11. Indole-3-glycerol-phosphate synthase, EC 4.1.1.48
   1-(2-Carboxyphenylamino)-1-deoxy-D-ribulose 5-phosphate + H+ → C'-(3-Indolyl)-glycerol 3-phosphate + CO2 + H2O  (cytosol)
   Genes: WP_029210467.1

12. Tryptophan synthase (indoleglycerol phosphate), EC 4.2.1.20
   C'-(3-Indolyl)-glycerol 3-phosphate + L-Serine → Glyceraldehyde 3-phosphate + H2O + L-Tryptophan  (cytosol)
   Genes: WP_029210468.1 and WP_029210469.1

13. Tryptophanase (L-tryptophan), EC 4.1.99.1
   H2O + L-Tryptophan ⇌ Indole + Ammonium + Pyruvate  (cytosol)
   Genes: WP_084412637.1

14. Tryptophan synthase (indole), EC 4.2.1.20
   Indole + L-Serine → H2O + L-Tryptophan  (cytosol)
   Genes: WP_029210001.1 or (WP_029210468.1 and WP_029210469.1)

15. Tryptophan synthase (indoleglycerol phosphate), EC 4.2.1.20
   C'-(3-Indolyl)-glycerol 3-phosphate → Glyceraldehyde 3-phosphate + Indole  (cytosol)
   Genes: WP_029210468.1 and WP_029210469.1

16. Phenylalanine transaminase, EC 2.6.1.9
   2-Oxoglutarate + L-Phenylalanine ⇌ L-Glutamate + Phenylpyruvate  (cytosol)
   Genes: WP_029210353.1 or WP_029211518.1 or WP_029212181.1

17. Tyrosine transaminase, EC 2.6.1.1, 2.6.1.5, 2.6.1.57
   2-Oxoglutarate + L-Tyrosine ⇌ 3-(4-Hydroxyphenyl)pyruvate + L-Glutamate  (cytosol)
   Genes: WP_029210353.1 or WP_029211518.1

18. Indolepyruvate ferredoxin oxidoreductase (phenylpyvurate)
   Coenzyme A + Phenylpyruvate + Ferredoxin (oxidized form 4:2) ⇌ CO2 + H+ + Phenylacetyl-CoA + Ferredoxin (reduced form 4:2)  (cytosol)

19. Chorismate mutase, EC 5.4.99.5
   Chorismate → Prephenate  (cytosol)
   Genes: WP_019284974.1

20. Prephenate dehydrogenase, EC 1.3.1.12
   Nicotinamide adenine dinucleotide + Prephenate → 3-(4-Hydroxyphenyl)pyruvate + CO2 + Nicotinamide adenine dinucleotide - reduced  (cytosol)
   Genes: WP_019284974.1 or WP_029210545.1

21. Prephenate dehydratase, EC 4.2.1.91
   H+ + Prephenate → CO2 + H2O + Phenylpyruvate  (cytosol)
   Genes: WP_029210192.1

Genes: WP_034250981.1, WP_034251562.1, WP_019284974.1, WP_029210429.1, WP_084412315.1, WP_029210431.1, WP_084412796.1, WP_029210467.1, WP_029210353.1, WP_029211518.1, WP_029212181.1, WP_029210545.1, WP_029210192.1, WP_029211419.1, WP_029211604.1, WP_029210428.1, WP_029211432.1, WP_029212973.1, WP_029210430.1, WP_084412637.1, WP_029210468.1, WP_029210469.1, WP_029210001.1

Subsystem: Tyrosine, Tryptophan, and Phenylalanine Metabolism